Glycine biosynthesis in Arcanobacterium bovis

Class: Amino-acid biosynthesis. Proteins placed by automatic annotation (unreviewed entries).

Sub-pathway: glycine from L-serine
Step 1 of 1: glycine hydroxymethyltransferase (EC 2.1.2.1). Genes: glyA (EZJ44_04830, A0A4Q9V1Z7)
  (6R)-5,10-methylene-5,6,7,8-tetrahydrofolate + glycine + H2O = (6S)-5,6,7,8-tetrahydrofolate + L-serine [RHEA:15481]
